A KEGG organism pathway
Organism: Nocardia cyriacigeorgica (Prokaryotes > Bacteria > Actinomycetota > Nocardia)
Projected from a reference pathway through KEGG orthologs, so not all of it need apply to this organism.

Reactions
* Benzyl alcohol => Benzaldehyde. Benzyl alcohol + NAD+ <=> Benzaldehyde + NADH + H+ (R01763, EC 1.1.1.90). Catalysed by aryl-alcohol dehydrogenase: adhB (NOCYR_3305).
* 3-Chloro-2-methyldienelactone => 3-Chloro-2-methylmaleylacetate. 3-Chloro-2-methyldienelactone + H2O <=> 3-Chloro-2-methylmaleylacetate (R09220, EC 3.1.1.45). Catalysed by carboxymethylenebutenolidase: NOCYR_0185.
* 2-Chloro-5-methyl-cis-dienelactone => 2-Chloro-5-methylmaleylacetate. 2-Chloro-5-methyl-cis-dienelactone + H2O <=> 2-Chloro-5-methylmaleylacetate (R09222, EC 3.1.1.45). Catalysed by carboxymethylenebutenolidase: NOCYR_0185.

This pathway is Toluene degradation - Nocardia cyriacigeorgica.
KEGG pathway ncy00623
Class: Metabolism > Xenobiotics biodegradation and metabolism
